# Coenzyme metabolism > iron-sulfur cluster assembly machinery > plastidial SUF system > transfer phase > scaffold protein (HCF101)

Organism: Lonicera japonica
Source: MapMan bin assignment (PLAZA 5.0)

Genes assigned to this bin (1):
- Lj7C645G9

Identifier: 7.11.1.2.3
Parent bin: Coenzyme metabolism > iron-sulfur cluster assembly machinery > plastidial SUF system > transfer phase
